L-lysine degradation via saccharopine pathway in Aquamicrobium defluvii

Class: Amino-acid degradation. Proteins placed by automatic annotation (unreviewed entries).

Sub-pathway: glutaryl-CoA from L-lysine
Step 6 of 6: dihydrolipoyllysine-residue succinyltransferase (EC 2.3.1.61). Genes: DES43_12224 (A0A011T313)
  N(6)-[(R)-dihydrolipoyl]-L-lysyl-[protein] + succinyl-CoA = N(6)-[(R)-S(8)-succinyldihydrolipoyl]-L-lysyl-[protein] + CoA [RHEA:15213]
